Pentose and glucuronate interconversions - Enterobacter bugandensis
KEGG pathway ebg00040
Organism: Enterobacter bugandensis (Prokaryotes > Bacteria > Enterobacteria > Enterobacter)
The steps and any description are KEGG's general ones. This genome's genes are matched to them by orthology.
Class: Metabolism > Carbohydrate metabolism

[Glucuronate degradation, glucuronate => pyruvate + glyceraldehyde-3P (module M00061, complete in this genome)]
1. D-Glucuronate <=> D-Fructuronate (R01482, EC 5.3.1.12). Catalysed by glucuronate isomerase: uxaC (FAI37_09750).
2. D-Fructuronate <=> D-Mannonate. D-Mannonate + NAD+ <=> D-Fructuronate + NADH + H+ (R02454, EC 1.1.1.57). Catalysed by fructuronate reductase: FAI37_19035.
3. D-Mannonate <=> 2-Dehydro-3-deoxy-D-gluconate. D-Mannonate <=> 2-Dehydro-3-deoxy-D-gluconate + H2O (R05606, EC 4.2.1.8). Catalysed by mannonate dehydratase: uxuA (FAI37_13980); mannonate dehydratase: FAI37_19050.
4. 2-Dehydro-3-deoxy-D-gluconate <=> 2-Dehydro-3-deoxy-6-phospho-D-gluconate. ATP + 2-Dehydro-3-deoxy-D-gluconate <=> ADP + 2-Dehydro-3-deoxy-6-phospho-D-gluconate (R01541, EC 2.7.1.45). Catalysed by 2-dehydro-3-deoxygluconokinase: FAI37_05680, FAI37_07965.
5. 2-Dehydro-3-deoxy-6-phospho-D-gluconate <=> Pyruvate + D-Glyceraldehyde 3-phosphate. 2-Dehydro-3-deoxy-6-phospho-D-gluconate <=> D-Glyceraldehyde 3-phosphate + Pyruvate (R05605, EC 4.1.2.14). Catalysed by 2-dehydro-3-deoxyphosphogluconate aldolase / (4S)-4-hydroxy-2-oxoglutarate aldolase: FAI37_15565.

[Galacturonate degradation, bacteria, galacturonate => pyruvate + glyceraldehyde-3P (module M00631, complete in this genome)]
1. D-Galacturonate <=> D-Tagaturonate (R01983, EC 5.3.1.12). Catalysed by glucuronate isomerase: uxaC.
2. D-Tagaturonate => D-Altronate. D-Altronate + NAD+ <=> D-Tagaturonate + NADH + H+ (R02555, EC 1.1.1.58). Catalysed by tagaturonate reductase: FAI37_18250.
3. D-Altronate => 2-Dehydro-3-deoxy-D-gluconate. D-Altronate <=> 2-Dehydro-3-deoxy-D-gluconate + H2O (R01540, EC 4.2.1.7). Catalysed by altronate hydrolase: FAI37_09755.
4. 2-Dehydro-3-deoxy-D-gluconate <=> 2-Dehydro-3-deoxy-6-phospho-D-gluconate. Reaction R01541 (FAI37_05680, FAI37_07965), as in step 4 of module M00061.
5. 2-Dehydro-3-deoxy-6-phospho-D-gluconate <=> Pyruvate + D-Glyceraldehyde 3-phosphate. Reaction R05605 (FAI37_15565), as in step 5 of module M00061.

[Further reactions]
* UDP-glucose <=> UDP-glucuronate. UDP-glucose + H2O + 2 NAD+ <=> UDP-glucuronate + 2 NADH + 2 H+ (R00286, EC 1.1.1.22). Catalysed by UDPglucose 6-dehydrogenase: FAI37_14595.
* D-Xylulose <=> D-Xylulose 5-phosphate. ATP + D-Xylulose <=> ADP + D-Xylulose 5-phosphate (R01639, EC 2.7.1.17). Catalysed by xylulokinase: xylB (FAI37_05750).
* Pectin => Pectate. Pectin + n H2O <=> n Methanol + Pectate (R02362, EC 3.1.1.11). Catalysed by pectinesterase: FAI37_22885.
* D-Glucose 1-phosphate => UDP-glucose. UTP + D-Glucose 1-phosphate <=> Diphosphate + UDP-glucose (R00289, EC 2.7.7.9). Catalysed by UTP--glucose-1-phosphate uridylyltransferase: galF (FAI37_14520), galU (FAI37_16480).
* L-Gulonate <=> D-Fructuronate. L-Gulonate + NAD+ <=> D-Fructuronate + NADH + H+ (R10848, EC 1.1.1.380). Catalysed by L-gulonate 5-dehydrogenase: FAI37_19045.
* 3-Dehydro-L-gulonate <=> (4R,5S)-4,5,6-Trihydroxy-2,3-dioxohexanoate. 3-Dehydro-L-gulonate + NAD+ <=> (4R,5S)-4,5,6-Trihydroxy-2,3-dioxohexanoate + NADH + H+ (R02637, EC 1.1.1.130). Catalysed by 3-dehydro-L-gulonate 2-dehydrogenase: FAI37_05810.
* 3-Dehydro-L-gulonate <=> (4R,5S)-4,5,6-Trihydroxy-2,3-dioxohexanoate. 3-Dehydro-L-gulonate + NADP+ <=> (4R,5S)-4,5,6-Trihydroxy-2,3-dioxohexanoate + NADPH + H+ (R02639, EC 1.1.1.130). Catalysed by 3-dehydro-L-gulonate 2-dehydrogenase: FAI37_05810.
* 3-Dehydro-L-gulonate => 3-Dehydro-L-gulonate 6-phosphate. 3-Dehydro-L-gulonate + ATP <=> 3-Dehydro-L-gulonate 6-phosphate + ADP (R07127, EC 2.7.1.53). Catalysed by L-xylulokinase: FAI37_05830.
* 3-Dehydro-L-gulonate 6-phosphate => L-Xylulose 5-phosphate. 3-Dehydro-L-gulonate 6-phosphate + H+ <=> L-Xylulose 5-phosphate + CO2 (R07125, EC 4.1.1.85). Catalysed by 3-dehydro-L-gulonate-6-phosphate decarboxylase: ulaD (FAI37_04425), ulaD (FAI37_05835).
* L-Xylulose <=> L-Xylulose 5-phosphate. ATP + L-Xylulose <=> ADP + L-Xylulose 5-phosphate (R01901, EC 2.7.1.53). Catalysed by L-xylulokinase: FAI37_05830.
* L-Xylulose <=> L-Xylulose 1-phosphate. ATP + L-Xylulose <=> ADP + L-Xylulose 1-phosphate (R01902, EC 2.7.1.5). Catalysed by rhamnulokinase: rhaB (FAI37_07175).
* L-Xylulose 1-phosphate <=> Glycerone phosphate + Glycolaldehyde (R01785, EC 4.1.2.19). Catalysed by rhamnulose-1-phosphate aldolase: rhaD (FAI37_07165).
* D-Xylonate <=> 2-Dehydro-3-deoxy-D-xylonate. D-Xylonate <=> 2-Dehydro-3-deoxy-D-xylonate + H2O (R02429, EC 4.2.1.82). Catalysed by xylonate dehydratase: FAI37_04035.
* 2-Dehydro-3-deoxy-D-xylonate <=> Pyruvate. 2-Dehydro-3-deoxy-D-xylonate <=> Pyruvate + Glycolaldehyde (R01782, EC 4.1.2.28). Catalysed by 2-dehydro-3-deoxy-D-pentonate aldolase: yagE (FAI37_04040).
* D-Xylose <=> D-Xylulose (R01432, EC 5.3.1.5). Catalysed by xylose isomerase: xylA (FAI37_05755).
* D-Xylulose <=> D-Lyxose (R01898, EC 5.3.1.15). Catalysed by D-lyxose ketol-isomerase: FAI37_04900.
* 5-Dehydro-4-deoxy-D-glucuronate <=> (4S)-4,6-Dihydroxy-2,5-dioxohexanoate (R04383, EC 5.3.1.17). Catalysed by 4-deoxy-L-threo-5-hexosulose-uronate ketol-isomerase: kduI (FAI37_10985).
* 4-Deoxy-L-threo-hex-4-enopyranuronate <=> 5-Dehydro-4-deoxy-D-glucuronate (R13196, EC 4.2.99.25). Catalysed by unsaturated pyranuronate lyase: FAI37_11005.
* 2-Dehydro-3-deoxy-D-gluconate <=> (4S)-4,6-Dihydroxy-2,5-dioxohexanoate. 2-Dehydro-3-deoxy-D-gluconate + NAD+ <=> (4S)-4,6-Dihydroxy-2,5-dioxohexanoate + NADH + H+ (R01542, EC 1.1.1.127). Catalysed by 2-dehydro-3-deoxy-D-gluconate 5-dehydrogenase: kduD (FAI37_10990), kduD (FAI37_20230).
* D-Ribulose 5-phosphate <=> D-Xylulose 5-phosphate (R01529, EC 5.1.3.1). Catalysed by ribulose-phosphate 3-epimerase: FAI37_08490.
* D-Ribulose <=> D-Ribulose 5-phosphate. ATP + D-Ribulose <=> ADP + D-Ribulose 5-phosphate (R01526, EC 2.7.1.16). Catalysed by L-ribulokinase: araB (FAI37_03115).
* L-Arabinose <=> L-Ribulose (R01761, EC 5.3.1.4). Catalysed by L-arabinose isomerase: araA (FAI37_03120).
* L-Ribulose <=> L-Ribulose 5-phosphate. ATP + L-Ribulose <=> ADP + L-Ribulose 5-phosphate (R02439, EC 2.7.1.16). Catalysed by L-ribulokinase: araB.
* L-Ribulose 5-phosphate <=> L-Xylulose 5-phosphate (R03244, EC 5.1.3.22). Catalysed by L-ribulose-5-phosphate 3-epimerase: FAI37_04420, FAI37_05840.
* L-Ribulose 5-phosphate <=> D-Xylulose 5-phosphate (R05850, EC 5.1.3.4). Catalysed by L-ribulose-5-phosphate 4-epimerase: araD (FAI37_03125), FAI37_04415, araD (FAI37_05845).

[Modules complete in this genome]
* Glucuronate degradation, glucuronate => pyruvate + glyceraldehyde-3P (M00061)
* Galacturonate degradation, bacteria, galacturonate => pyruvate + glyceraldehyde-3P (M00631)
